L-tryptophan biosynthesis in Phytophthora infestans

Class: Amino-acid biosynthesis. Proteins placed by automatic annotation (unreviewed entries).

Sub-pathway: L-tryptophan from chorismate
Step 4 of 5: indole-3-glycerol-phosphate synthase (EC 4.1.1.48). Genes: trp1 (G4XXW0)
  1-(2-carboxyphenylamino)-1-deoxy-D-ribulose 5-phosphate + H(+) = (1S,2R)-1-C-(indol-3-yl)glycerol 3-phosphate + CO2 + H2O [RHEA:23476]
Step 4 of 5: indole-3-glycerol-phosphate synthase (EC 4.1.1.48); phosphoribosylanthranilate isomerase (EC 5.3.1.24). Genes: GN244_ATG12182 (A0A833WSS8)
  1-(2-carboxyphenylamino)-1-deoxy-D-ribulose 5-phosphate + H(+) = (1S,2R)-1-C-(indol-3-yl)glycerol 3-phosphate + CO2 + H2O [RHEA:23476]
  N-(5-phospho-beta-D-ribosyl)anthranilate = 1-(2-carboxyphenylamino)-1-deoxy-D-ribulose 5-phosphate [RHEA:21540]
Step 5 of 5: tryptophan synthase (EC 4.2.1.20). Genes: Q5EVM1, GN244_ATG17277 (A0A833SAI7), GN244_ATG11648 (A0A833SPJ4), GN244_ATG15415 (A0A833VXC9)
  (1S,2R)-1-C-(indol-3-yl)glycerol 3-phosphate + L-serine = D-glyceraldehyde 3-phosphate + L-tryptophan + H2O [RHEA:10532]

Not placed at a step:
Other members. Genes: GN244_ATG00014 (A0A833WQX0)
